Organism: Gracilibacillus orientalis. Proteins placed by automatic annotation (unreviewed entries).

Sub-pathway: UMP from uracil
Step 1 of 1: uracil phosphoribosyltransferase (EC 2.4.2.9). Genes: upp (SAMN04487943_10925, A0A1I4NM20)
  UMP + diphosphate = 5-phospho-alpha-D-ribose 1-diphosphate + uracil [RHEA:13017]

Sub-pathway: UMP from uridine
Step 1 of 1: uridine/cytidine kinase (EC 2.7.1.48). Genes: udk (SAMN04487943_10428, A0A1I4KLR6)
  uridine + ATP = UMP + ADP + H(+) [RHEA:16825]
  cytidine + ATP = CMP + ADP + H(+) [RHEA:24674]

Pathway: UMP biosynthesis via salvage pathway (pyrimidine metabolism) in Gracilibacillus orientalis.
